A KEGG organism pathway
Organism: Hymenobacter sp. PAMC 26628 (Prokaryotes > Bacteria > Bacteroidota > Hymenobacter)
Derived from the reference map by orthology, which does not show that the pathway is active here.

## Interactions and regulation (reference wiring, genes placed by orthology)
* Orthophosphate is linked to AXW84_17385 [phoR] (relation type not given).
* AXW84_17385 [phoR] activates AXW84_17380 [phoB1] by phosphorylation.
* AXW84_17380 [phoB1] induces expression of AXW84_09835 [ALP].
* Copper is linked to AXW84_06920 [cusS] (relation type not given).
* Potassium cation activates AXW84_21855 [kdpD].
* The complex of AXW84_08070 [cheA] + AXW84_08060 [cheW] activates AXW84_08065 [cheY] and AXW84_00165 [cheB] group (AXW84_00165 [cheB], AXW84_11650 [cheB], AXW84_18280 [cheB], AXW84_18275 [cheBR]) by phosphorylation.

## Genes
* AXW84_17385: alkaline phosphatase [K07636; EC 2.7.13.3]
* AXW84_17380: ArsR family transcriptional regulator [K07658]
* AXW84_09835: hypothetical protein [K01077; EC 3.1.3.1]
* AXW84_17625: deoxyribonuclease HsdR [K04771; EC 3.4.21.107]
* AXW84_06920: hypothetical protein [K07644; EC 2.7.13.3]
* AXW84_12640: hypothetical protein [K07796]
* AXW84_12630: hypothetical protein [K07798]
* AXW84_12635: hypothetical protein [K07798]
* AXW84_12645: metal transporter [K07787]
* AXW84_04255: 5-hydroxyisourate hydrolase [K07127; EC 3.5.2.17]
* AXW84_21855: histidine kinase [K07646; EC 2.7.13.3]
* AXW84_21825: hypothetical protein [K01546]
* AXW84_21890: K+-transporting ATPase subunit A [K01546]
* AXW84_21880: potassium transporter KtrB [K01547; EC 7.2.2.6]
* AXW84_21830: hypothetical protein [K01548]
* AXW84_21875: potassium-transporting ATPase subunit C [K01548]
* AXW84_01070: hypothetical protein [K07652; EC 2.7.13.3]
* AXW84_16235: chromosomal replication initiation protein DnaA [K02313]
* AXW84_07775: glutamine synthetase [K01915; EC 6.3.1.2]
* AXW84_18540: AAA family ATPase [K07713]
* AXW84_07975: acetyl-CoA acetyltransferase [K00626; EC 2.3.1.9]
* AXW84_21145: RNA polymerase sigma-54 factor [K03092]
* AXW84_21805: hypothetical protein [K11383; EC 2.7.13.3]
* AXW84_21850: hypothetical protein [K11383; EC 2.7.13.3]
* AXW84_18275: hypothetical protein [K13924; EC 2.1.1.80, 3.1.1.61]
* AXW84_08060: chemotaxis protein CheW [K03408]
* AXW84_08070: chemotaxis protein CheA [K03407; EC 2.7.13.3]
* AXW84_08065: histidine kinase [K03413]
* AXW84_00165: chemotaxis protein CheB [K03412; EC 3.1.1.61, 3.5.1.44]
* AXW84_11650: hypothetical protein [K03412; EC 3.1.1.61, 3.5.1.44]
* AXW84_18280: hypothetical protein [K03412; EC 3.1.1.61, 3.5.1.44]
* AXW84_08900: hypothetical protein [K11354; EC 2.7.13.3]
* AXW84_13250: histidine kinase [K11443]
* AXW84_12415: hypothetical protein [K08738]
* AXW84_04930: hypothetical protein [K12340]
* AXW84_05230: hypothetical protein [K12340]
* AXW84_07830: hypothetical protein [K12340]
* AXW84_09205: hypothetical protein [K12340]
* AXW84_19070: hypothetical protein [K12340]
* AXW84_19230: hypothetical protein [K12340]
* AXW84_19695: hypothetical protein [K12340]
* AXW84_20775: hypothetical protein [K12340]
* AXW84_21745: hypothetical protein [K12340]
* AXW84_22375: sugar transporter [K01991]
* AXW84_22525: hypothetical protein [K01991]
* AXW84_22875: sugar transporter [K01991]
* AXW84_18160: hypothetical protein [K16692; EC 2.7.10.3]
* AXW84_22370: hypothetical protein [K16692; EC 2.7.10.3]
* AXW84_22530: hypothetical protein [K16692; EC 2.7.10.3]
* AXW84_14545: glycosyl hydrolase family 5 [K01179; EC 3.2.1.4]
* AXW84_01765: hypothetical protein [K23514]
* AXW84_08330: hypothetical protein [K23514]
* AXW84_01525: hypothetical protein [K07165]
* AXW84_01760: hypothetical protein [K07165]
* AXW84_08325: hypothetical protein [K07165]

The pathway described above: Two-component system - Hymenobacter sp. PAMC 26628
KEGG pathway hyz02020
Class: Environmental Information Processing > Signal transduction

Two-component signal transduction systems enable bacteria to sense, respond, and adapt to changes in their environment or in their intracellular state. Each two-component system consists of a sensor protein-histidine kinase (HK) and a response regulator (RR). In the prototypical two-component pathway, the sensor HK phosphorylates its own conserved His residue in response to a signal(s) in the environment. Subsequently, the phosphoryl group of HK is transferred onto a specific Asp residue on the RR. The activated RR can then effect changes in cellular physiology, often by regulating gene expression. Two-component pathways thus often enable cells to sense and respond to stimuli by inducing changes in transcription.
